Organism: Chlorobium phaeobacteroides DSM 266. Proteins placed by automatic annotation (unreviewed entries).

Sub-pathway: menaquinol from 1,4-dihydroxy-2-naphthoate
Step 1 of 2: 1,4-dihydroxy-2-naphthoate polyprenyltransferase (EC 2.5.1.74). Genes: menA (Cpha266_1904, A1BHP3)
  an all-trans-polyprenyl diphosphate + 1,4-dihydroxy-2-naphthoate + H(+) = a 2-demethylmenaquinol + CO2 + diphosphate [RHEA:26478]
Step 2 of 2: demethylmenaquinone methyltransferase (EC 2.1.1.163). Genes: menG (Cpha266_0478, A1BDQ8)
  a 2-demethylmenaquinol + S-adenosyl-L-methionine = a menaquinol + S-adenosyl-L-homocysteine + H(+) [RHEA:42640]

Not placed at a step:
Member: isochorismate synthase (EC 5.4.4.2). Genes: menF (Cpha266_2088, A1BI73)
  chorismate = isochorismate [RHEA:18985]
Member: 2-succinyl-6-hydroxy-2,4-cyclohexadiene-1-carboxylate synthase (EC 4.2.99.20). Genes: menH (Cpha266_2090, A1BI75)
  5-enolpyruvoyl-6-hydroxy-2-succinyl-cyclohex-3-ene-1-carboxylate = (1R,6R)-6-hydroxy-2-succinyl-cyclohexa-2,4-diene-1-carboxylate + pyruvate [RHEA:25597]
Member: 1,4-dihydroxy-2-naphthoyl-CoA synthase (EC 4.1.3.36). Genes: menB (Cpha266_2091, A1BI76)
  2-succinylbenzoyl-CoA + H(+) = 1,4-dihydroxy-2-naphthoyl-CoA + H2O [RHEA:26562]

Pathway: menaquinone biosynthesis (quinol/quinone metabolism) in Chlorobium phaeobacteroides DSM 266.
